Organism: Gordonia otitidis NBRC 100426. Proteins placed by automatic annotation (unreviewed entries).

Sub-pathway: NH(3) and pyruvate from L-alanine
Step 1 of 1: alanine dehydrogenase (EC 1.4.1.1). Genes: ald (GOOTI_087_00140, H5TK82)
  L-alanine + NAD(+) + H2O = pyruvate + NH4(+) + NADH + H(+) [RHEA:18405]

Pathway: L-alanine degradation via dehydrogenase pathway (amino-acid degradation) in Gordonia otitidis NBRC 100426.
